FAD biosynthesis in Psychrobacter pasteurii

Class: Cofactor biosynthesis. Proteins placed by automatic annotation (unreviewed entries).

Sub-pathway: FAD from FMN
Step 1 of 1: FAD synthase (EC 2.7.7.2); riboflavin kinase (EC 2.7.1.26). Genes: ribF (A1019T_01541, A0A1R4EGD3)
  FMN + ATP + H(+) = FAD + diphosphate [RHEA:17237]
  riboflavin + ATP = FMN + ADP + H(+) [RHEA:14357]
